Taurine biosynthesis in Chloropsis hardwickii

Class: Organosulfur biosynthesis. Proteins placed by automatic annotation (unreviewed entries).

Sub-pathway: hypotaurine from L-cysteine
Step 1 of 2: cysteine dioxygenase (EC 1.13.11.20). Genes: Cdo1 (CHLHAR_R09291, A0A850UV11)
  L-cysteine + O2 = 3-sulfino-L-alanine + H(+) [RHEA:20441]
